Organism: Advenella incenata. Proteins placed by automatic annotation (unreviewed entries).

Sub-pathway: L-homoserine from L-aspartate
Step 1 of 3: aspartate kinase (EC 2.7.2.4). Genes: EV681_3663 (A0A4Q7VBC5)
  L-aspartate + ATP = 4-phospho-L-aspartate + ADP [RHEA:23776]
Step 2 of 3: aspartate-semialdehyde dehydrogenase (EC 1.2.1.11). Genes: asd (EV681_4042, A0A4Q7V8D1)
  L-aspartate 4-semialdehyde + phosphate + NADP(+) = 4-phospho-L-aspartate + NADPH + H(+) [RHEA:24284]

Sub-pathway: L-methionine from L-homocysteine (MetE route)
Step 1 of 1: 5-methyltetrahydropteroyltriglutamate--homocysteine S-methyltransferase (EC 2.1.1.14). Genes: metE (EV681_1951, A0A4Q7VUB1)
  5-methyltetrahydropteroyltri-L-glutamate + L-homocysteine = tetrahydropteroyltri-L-glutamate + L-methionine [RHEA:21196]

Sub-pathway: L-methionine from L-homocysteine (MetH route)
Step 1 of 1: methionine synthase (EC 2.1.1.13). Genes: EV681_2759 (A0A4Q7VEF4)
  (6S)-5-methyl-5,6,7,8-tetrahydrofolate + L-homocysteine = (6S)-5,6,7,8-tetrahydrofolate + L-methionine [RHEA:11172]

Sub-pathway: O-succinyl-L-homoserine from L-homoserine
Step 1 of 1: homoserine O-succinyltransferase (EC 2.3.1.46). Genes: metXS (EV681_1113, A0A4Q7VS19)
  L-homoserine + succinyl-CoA = O-succinyl-L-homoserine + CoA [RHEA:22008]

Not placed at a step:
Other members. Genes: EV681_3857 (A0A4V2FS65)

Pathway: L-methionine biosynthesis via de novo pathway (amino-acid biosynthesis) in Advenella incenata.
